Migut.A00576 targets
Mimulus guttatus, PlantRegMap

Method: promoter motif matches that lie in conserved elements or pass the FunTFBS conservation filter

Targets with a functional binding site (FunTFBS) (16):
Migut.B00746, Migut.C00642, Migut.D01042, Migut.D02053, Migut.D02206, Migut.D02533, Migut.E00637, Migut.F00351, Migut.F00485, Migut.F00806, Migut.H02386, Migut.I00496, Migut.I00940, Migut.J00552, Migut.K00794, Migut.M01618

Targets with a motif in a conserved element (55):
Migut.A00221, Migut.A00495, Migut.A00678, Migut.B00515, Migut.B00620, Migut.B01080, Migut.B01516, Migut.B01703, Migut.C00567, Migut.D00561, Migut.D00851, Migut.D01200, Migut.D02455, Migut.E00059, Migut.E00310, Migut.E01528, Migut.E01529, Migut.E01684, Migut.F00272, Migut.F01412, Migut.F01783, Migut.F01855, Migut.G00181, Migut.G00189, Migut.H00450,
Migut.H01439, Migut.I00280, Migut.I00909, Migut.I01088, Migut.J00611, Migut.K00090, Migut.K00218, Migut.K00513, Migut.K00585, Migut.K00876, Migut.L00748, Migut.L01716, Migut.M00477, Migut.M00563, Migut.M01006, Migut.M01250, Migut.M01256, Migut.M01483, Migut.M01549, Migut.M01552, Migut.M01711, Migut.M01971, Migut.N00268, Migut.N00647, Migut.N01587,
Migut.N01612, Migut.N02505, Migut.N03056, Migut.O00024, Migut.O00137
